Organism: Rhizobium aethiopicum. Proteins placed by automatic annotation (unreviewed entries).

Sub-pathway: xanthine from guanine
Step 1 of 1: guanine deaminase (EC 3.5.4.3). Genes: GGD53_000932 (A0A7W6MDR0)
  guanine + H2O + H(+) = xanthine + NH4(+) [RHEA:14665]

Pathway: guanine degradation (purine metabolism) in Rhizobium aethiopicum.
